Pathway: Nucleotide excision repair - Actinomyces graevenitzii
KEGG pathway agh03420
Organism: Actinomyces graevenitzii (Prokaryotes > Bacteria > Actinomycetota > Actinomyces)
The steps and any description are KEGG's general ones. This genome's genes are matched to them by orthology.
Class: Genetic Information Processing > Replication and repair

Nucleotide excision repair (NER) is a mechanism to recognize and repair bulky DNA damage caused by compounds, environmental carcinogens, and exposure to UV-light. In humans hereditary defects in the NER pathway are linked to at least three diseases: xeroderma pigmentosum (XP), Cockayne syndrome (CS), and trichothiodystrophy (TTD). The repair of damaged DNA involves at least 30 polypeptides within two different sub-pathways of NER known as transcription-coupled repair (TCR-NER) and global genome repair (GGR-NER). TCR refers to the expedited repair of lesions located in the actively transcribed strand of genes by RNA polymerase II (RNAP II). In GGR-NER the first step of damage recognition involves XPC-hHR23B complex together with XPE complex (in prokaryotes, uvrAB complex). The following steps of GGR-NER and TCR-NER are similar.

## Genes
* mfd (M3I41_08140): transcription-repair coupling factor [K03723; EC 5.6.2.4]
* uvrA (M3I41_04110): excinuclease ABC subunit UvrA [K03701]
* M3I41_07195: excinuclease ABC subunit UvrA [K03701]
* uvrB (M3I41_04065): excinuclease ABC subunit UvrB [K03702]
* uvrC (M3I41_04730): excinuclease ABC subunit UvrC [K03703]
* M3I41_03010: UvrD-helicase domain-containing protein [K03657; EC 5.6.2.4]
* M3I41_06325: ATP-dependent DNA helicase UvrD2 [K03657; EC 5.6.2.4]
* ligA (M3I41_06715): NAD-dependent DNA ligase LigA [K01972; EC 6.5.1.2]
